Lipopolysaccharide biosynthesis in Loktanella atrilutea

Class: Bacterial outer membrane biogenesis. Proteins placed by automatic annotation (unreviewed entries).

Member: 3-deoxy-8-phosphooctulonate synthase (EC 2.5.1.55). Genes: kdsA (SAMN05444339_1192, A0A1M5FB69)
  D-arabinose 5-phosphate + phosphoenolpyruvate + H2O = 3-deoxy-alpha-D-manno-2-octulosonate-8-phosphate + phosphate [RHEA:14053]
